One subsystem of Path2Models BMID000000140760, a genome-scale metabolic model of Methanosaeta thermophila (strain DSM 6194 / PT): 2 reactions and 2 genes.
The model assigns no subsystems; reactions are grouped by the KEGG pathway of their KEGG reaction, so a group may be only a fragment of its pathway. Arrows are two-way because the pipeline did not curate directions.

1. Acetyl-CoA:acetyl-CoA C-acetyltransferase, EC 2.3.1.16, 2.3.1.9
   CoA + acetoacetyl-CoA(4-) <-> 2 acetyl-CoA(4-)  (intracellular)
   Genes: MTHE_RS07260 [Mthe_1391]

2. L-Lysine 2,3-aminomutase, EC 5.4.3.2
   L-lysinium(1+) <-> (3S)-3,6-diammoniohexanoate  (intracellular)
   Genes: MetaCyc_GHKI_140_MONOMER

Subsystem: Lysine degradation